Chromatin organisation > post-translational histone modification > histone deacetylation > HD1 histone deacetylase family > class-I histone deacetylase activities > SNL-HDA19 histone deacetylase complex > associated component SAP30
Solanum lycopersicum, MapMan bin assignment (PLAZA 5.0)

Identifier: 12.3.2.1.1.2.4
Parent bin: Chromatin organisation > post-translational histone modification > histone deacetylation > HD1 histone deacetylase family > class-I histone deacetylase activities > SNL-HDA19 histone deacetylase complex

Genes assigned to this bin (2):
- LOC101249354 (uncharacterized LOC101249354)
- LOC101252312 (uncharacterized LOC101252312)
